Upstream protein: Tsc2
Organism: Mus musculus (translated from human by orthology)
Modification: phosphorylation
Evidence: text mining, prediction, high-throughput screens or automatic expansion of pathway diagrams; not curated as such by hand; the effect may be indirect

Proteins and sites reported downstream:
1. Eif4ebp1: Thr69 [REACH; PMID 29611762]
2. Gsk3b: Ser9 [REACH; PMID 17052453]
3. Mapkap1: Thr86 [REACH; PMID 29497474]
4. Mtor: Ser2448 [REACH; PMID 12781866]
5. Rps6: Ser235 [REACH; PMID 12403809]; Ser236 [REACH; PMID 12403809]
6. Rps6kb1: Thr412 [REACH; PMID 12403809]
7. Rptor: Ser792 [REACH; PMID 23116773]
8. Tsc2: Ser939 [REACH; PMID 27557496]; Ser1388 [REACH; PMID 23557706, 27557496]; Thr1465 [REACH; PMID 23557706]